Pathway: Toll-like receptor signaling pathway - Bombus huntii (Hunt bumble bee)
KEGG pathway bhun04620
Organism: Bombus huntii (Hunt bumble bee) (Eukaryotes > Animals > Insects > Hymenoptera)
The steps and any description are KEGG's general ones. This genome's genes are matched to them by orthology.
Class: Organismal Systems > Immune system

Specific families of pattern recognition receptors are responsible for detecting microbial pathogens and generating innate immune responses. Toll-like receptors (TLRs) are membrane-bound receptors identified as homologs of Toll in Drosophila. Mammalian TLRs are expressed on innate immune cells, such as macrophages and dendritic cells, and respond to the membrane components of Gram-positive or Gram-negative bacteria. Pathogen recognition by TLRs provokes rapid activation of innate immunity by inducing production of proinflammatory cytokines and upregulation of costimulatory molecules. TLR signaling pathways are separated into two groups: a MyD88-dependent pathway that leads to the production of proinflammatory cytokines with quick activation of NF-{kappa}B and MAPK, and a MyD88-independent pathway associated with the induction of IFN-beta and IFN-inducible genes, and maturation of dendritic cells with slow activation of NF-{kappa}B and MAPK.

## Interactions and regulation (reference wiring, genes placed by orthology)
Mtl/Rac1/126867847 [RAC1] activates Pi3K92E/Pi3K21B.
Pi3K92E/Pi3K21B indirectly activates Akt.
Akt indirectly activates Rel.
Myd88 activates Fadd and the complex of pll + tub.
Fadd activates Dredd.
The complex of pll + tub activates 126867251 [TRAF6].
126867251 [TRAF6] activates 126871651 [MAP3K7].
126871651 [MAP3K7] activates IKKbeta, lic and Mkk4/126865238 [MAP2K7] by phosphorylation.
IKKbeta phosphorylates cact.
cact inhibits Rel.
Mkk4/126865238 [MAP2K7] phosphorylates bsk.
bsk phosphorylates Jra.
lic phosphorylates 126874053 [P38].
126874053 [P38] activates Jra.
Myd88 activates 126867251 [TRAF6].
126870384 [MAP3K7IP1] binds Tab2 and 126871651 [MAP3K7].
IKKbeta activates Rel.
126867251 [TRAF6] activates 126871651 [MAP3K7].
Dsor1 phosphorylates rl.
rl activates Jra.
Myd88 activates pll.
tub binds 126867251 [TRAF6].
tub activates pll by phosphorylation.

## Genes
126867847: ras-like GTP-binding protein RhoL isoform X1 [K04392]
Mtl (126867926): ras-related C3 botulinum toxin substrate 1 [K04392]
Rac1 (126875103): ras-related protein Rac1 [K04392]
Pi3K92E (126863954): phosphatidylinositol 4,5-bisphosphate 3-kinase catalytic subunit delta isoform [K00922; EC 2.7.1.153]
Pi3K21B (126869253): uncharacterized protein LOC126869253 isoform X1 [K02649]
Akt (126863483): RAC serine/threonine-protein kinase [K04456; EC 2.7.11.1]
126874797: toll-interacting protein-like [K05402]
Myd88 (126864652): myeloid differentiation primary response protein MyD88 [K04729]
Fadd (126867070): uncharacterized protein LOC126867070 [K02373]
Dredd (126878305): caspase-8-like [K04398; EC 3.4.22.61]
tub (126873953): protein Tube [K04733; EC 2.7.11.1]
pll (126871381): serine/threonine-protein kinase pelle [K04730; EC 2.7.11.1]
126867251: TNF receptor-associated factor 6-like [K03175; EC 2.3.2.27]
126870384: TGF-beta-activated kinase 1 and MAP3K7-binding protein 1-like isoform X1 [K04403]
Tab2 (126873506): TGF-beta-activated kinase 1 and MAP3K7-binding protein 3 isoform X1 [K04404]
126871651: mitogen-activated protein kinase kinase kinase 7-like [K04427; EC 2.7.11.25]
IKKbeta (126868491): inhibitor of nuclear factor kappa-B kinase subunit beta-like [K07209; EC 2.7.11.10]
cact (126867553): NF-kappa-B inhibitor cactus [K04734]
Rel (126871341): nuclear factor NF-kappa-B p100 subunit isoform X1 [K02580]
Dsor1 (126864174): dual specificity mitogen-activated protein kinase kinase dSOR1 [K04368; EC 2.7.12.2]
rl (126864653): mitogen-activated protein kinase 1 [K04371; EC 2.7.11.24]
lic (126873256): dual specificity mitogen-activated protein kinase kinase 6 [K04432; EC 2.7.12.2]
Mkk4 (126864089): dual specificity mitogen-activated protein kinase kinase 4 [K04430; EC 2.7.12.2]
126865238: dual specificity mitogen-activated protein kinase kinase hemipterous-like [K04431; EC 2.7.12.2]
126874053: mitogen-activated protein kinase p38b-like isoform X1 [K04441; EC 2.7.11.24]
bsk (126864378): uncharacterized protein LOC126864378 isoform X1 [K04440; EC 2.7.11.24]
Jra (126865780): transcription factor Jun [K04448]
IKKepsilon (126871818): inhibitor of nuclear factor kappa-B kinase subunit epsilon isoform X1 [K05410; EC 2.7.11.10]
